# Pyrimidine metabolism - Novosphingobium resinovorum
KEGG pathway nre00240
Organism: Novosphingobium resinovorum (Prokaryotes > Bacteria > Alphaproteobacteria > Novosphingobium)
Derived from the reference map by orthology, which does not show that the pathway is active here.
Class: Metabolism > Nucleotide metabolism

## Pyrimidine deoxyribonucleotide biosynthesis, UDP => dTTP (module M00938, complete in this genome)
1) UDP => dUDP. dUDP + Thioredoxin disulfide + H2O <=> Thioredoxin + UDP (R02018, EC 1.17.4.1). Catalysed by ribonucleoside-diphosphate reductase alpha chain: BES08_15630; ribonucleoside-diphosphate reductase beta chain: BES08_10475, BES08_07130.
2) dUDP <=> dUTP. ATP + dUDP <=> ADP + dUTP (R02331, EC 2.7.4.6). Catalysed by nucleoside-diphosphate kinase: BES08_05525.
3) dUTP => dUMP. dUTP + H2O <=> dUMP + Diphosphate (R02100, EC 3.6.1.23). Catalysed by dUTP diphosphatase: BES08_10425.
4) dUMP => dTMP. dUMP + 5,10-Methylenetetrahydrofolate <=> Dihydrofolate + dTMP (R02101, EC 2.1.1.45). Catalysed by thymidylate synthase: BES08_02585, BES08_07100.
5) dTMP => dTDP. ATP + dTMP <=> ADP + dTDP (R02094, EC 2.7.4.9). Catalysed by dTMP kinase: BES08_04195.
6) dTDP <=> dTTP. ATP + dTDP <=> ADP + dTTP (R02093, EC 2.7.4.6). Catalysed by nucleoside-diphosphate kinase: BES08_05525.

## Pyrimidine ribonucleotide biosynthesis, UMP => UDP/UTP,CDP/CTP (module M00052, complete in this genome)
1) UMP <=> UDP. ATP + UMP <=> ADP + UDP (R00158, EC 2.7.4.22). Catalysed by uridylate kinase: BES08_01225.
2) UDP <=> UTP. ATP + UDP <=> ADP + UTP (R00156, EC 2.7.4.6). Catalysed by nucleoside-diphosphate kinase: BES08_05525.
3) UTP => CTP. ATP + UTP + Ammonia <=> ADP + Orthophosphate + CTP (R00571, EC 6.3.4.2). Catalysed by CTP synthase: BES08_03275. Alternatively: ATP + UTP + L-Glutamine + H2O <=> ADP + Orthophosphate + CTP + L-Glutamate (R00573, EC 6.3.4.2). Catalysed by CTP synthase: BES08_03275.
4) CTP <=> CDP. ATP + CDP <=> ADP + CTP (R00570, EC 2.7.4.6). Catalysed by nucleoside-diphosphate kinase: BES08_05525.

## Deoxyribonucleotide biosynthesis, ADP/GDP/CDP/UDP => dATP/dGTP/dCTP/dUTP (module M00053, complete in this genome)
1) ADP => dADP. dADP + Thioredoxin disulfide + H2O <=> Thioredoxin + ADP (R02017, EC 1.17.4.1). Catalysed by ribonucleoside-diphosphate reductase alpha chain: BES08_15630; ribonucleoside-diphosphate reductase beta chain: BES08_10475, BES08_07130.
2) dADP => dATP. ATP + dADP <=> ADP + dATP (R01137, EC 2.7.4.6). Catalysed by nucleoside-diphosphate kinase: BES08_05525.
3) New starting compound: GDP => dGDP. dGDP + Thioredoxin disulfide + H2O <=> GDP + Thioredoxin (R02019, EC 1.17.4.1). Catalysed by ribonucleoside-diphosphate reductase alpha chain: BES08_15630; ribonucleoside-diphosphate reductase beta chain: BES08_10475, BES08_07130.
4) dGDP => dGTP. ATP + dGDP <=> ADP + dGTP (R01857, EC 2.7.4.6). Catalysed by nucleoside-diphosphate kinase: BES08_05525.
5) New starting compound: CDP => dCDP. dCDP + Thioredoxin disulfide + H2O <=> Thioredoxin + CDP (R02024, EC 1.17.4.1). Catalysed by ribonucleoside-diphosphate reductase alpha chain: BES08_15630; ribonucleoside-diphosphate reductase beta chain: BES08_10475, BES08_07130.
6) dCDP <=> dCTP. ATP + dCDP <=> ADP + dCTP (R02326, EC 2.7.4.6). Catalysed by nucleoside-diphosphate kinase: BES08_05525.
7) New starting compound: UDP => dUDP. Reaction R02018 (BES08_15630, BES08_10475, BES08_07130), as in step 1 of module M00938.
8) dUDP <=> dUTP. Reaction R02331 (BES08_05525), as in step 2 of module M00938.

## De novo pyrimidine biosynthesis, glutamine (+ PRPP) => UMP (module M00051, partly present)
1) L-Glutamine => Carbamoyl phosphate. 2 ATP + L-Glutamine + HCO3- + H2O <=> 2 ADP + Orthophosphate + L-Glutamate + Carbamoyl phosphate (R00575, EC 6.3.5.5). Catalysed by carbamoyl-phosphate synthase large subunit: BES08_03530; carbamoyl-phosphate synthase small subunit: BES08_03515.
2) Carbamoyl phosphate => N-Carbamoyl-L-aspartate. Carbamoyl phosphate + L-Aspartate <=> Orthophosphate + N-Carbamoyl-L-aspartate (R01397, EC 2.1.3.2). Catalysed by aspartate carbamoyltransferase catalytic subunit: BES08_08600.
3) N-Carbamoyl-L-aspartate <=> (S)-Dihydroorotate. (S)-Dihydroorotate + H2O <=> N-Carbamoyl-L-aspartate (R01993, EC 3.5.2.3). Catalysed by dihydroorotase: BES08_08605, BES08_15820.
4) (S)-Dihydroorotate <=> Orotate. (S)-Dihydroorotate + Quinone <=> Orotate + Hydroquinone (R01868, EC 1.3.5.2). Catalysed by dihydroorotate dehydrogenase: BES08_13285.
5) Orotate + 5-Phospho-alpha-D-ribose 1-diphosphate <=> Orotidine 5'-phosphate. Orotidine 5'-phosphate + Diphosphate <=> Orotate + 5-Phospho-alpha-D-ribose 1-diphosphate (R01870, EC 2.4.2.10). Catalysed by orotate phosphoribosyltransferase: BES08_15690.
6) Orotidine 5'-phosphate => UMP. Orotidine 5'-phosphate <=> UMP + CO2 (R00965, EC 4.1.1.23). Catalysed by orotidine-5'-phosphate decarboxylase: BES08_07535.

## Pyrimidine degradation, uracil => 3-hydroxypropanoate (module M00939, partly present)
1) Uracil => (Z)-3-Ureidoacrylate peracid. Uracil + Reduced FMN + Oxygen <=> (Z)-3-Ureidoacrylate peracid + FMN (R09936, EC 1.14.99.46). Catalysed by pyrimidine oxygenase: BES08_16575, BES08_19315, BES08_19380.
2) (Z)-3-Ureidoacrylate peracid => (Z)-3-Peroxyaminoacrylate. (Z)-3-Ureidoacrylate peracid + H2O <=> (Z)-3-Peroxyaminoacrylate + Carbamate (R09947, EC 3.5.1.110). Catalysed by ureidoacrylate peracid hydrolase: BES08_16590.
3) (Z)-3-Peroxyaminoacrylate <=> Aminoacrylate (R09982). Catalysed by aminoacrylate peracid reductase: BES08_16585.
4) Aminoacrylate => 3-Oxopropanoate. Aminoacrylate + H2O <=> 3-Oxopropanoate + Ammonia (R09983, EC 3.5.1.-). Catalysed by aminoacrylate hydrolase: BES08_16580.
5) 3-Oxopropanoate => 3-Hydroxypropanoate. 3-Hydroxypropanoate + NADP+ <=> 3-Oxopropanoate + NADPH + H+ (R09289, EC 1.1.1.-). Catalysed by 3-hydroxypropanoate dehydrogenase: BES08_26515.

## Further reactions
* 5,6-Dihydrouracil <=> 3-Ureidopropionate. 5,6-Dihydrouracil + H2O <=> 3-Ureidopropionate (R02269, EC 3.5.2.2). Catalysed by dihydropyrimidinase: BES08_22250.
* (R)-5,6-Dihydrothymine <=> (R)-3-Ureidoisobutyrate. (R)-5,6-Dihydrothymine + H2O <=> (R)-3-Ureidoisobutyrate (R03055, EC 3.5.2.2). Catalysed by dihydropyrimidinase: BES08_22250.
* UMP => Uridine. UMP + H2O <=> Uridine + Orthophosphate (R00963, EC 3.1.3.5). Catalysed by 5'-nucleotidase: BES08_16320; 5'/3'-nucleotidase: BES08_08670, BES08_23070.
* dUMP => dUDP. ATP + dUMP <=> ADP + dUDP (R02098, EC 2.7.4.9). Catalysed by dTMP kinase: BES08_04195.
* dUMP => Deoxyuridine. dUMP + H2O <=> Deoxyuridine + Orthophosphate (R02102, EC 3.1.3.5, 3.1.3.89). Catalysed by 5'-nucleotidase: BES08_16320; 5'/3'-nucleotidase: BES08_08670, BES08_23070; 5'-nucleotidase: BES08_07090.
* Deoxyuridine => dUMP. ATP + Deoxyuridine <=> ADP + dUMP (R02099, EC 2.7.1.21). Catalysed by thymidine kinase: BES08_17715.
* Deoxyuridine <=> Uracil. Deoxyuridine + Orthophosphate <=> Uracil + 2-Deoxy-D-ribose 1-phosphate (R02484, EC 2.4.2.4). Catalysed by thymidine phosphorylase: BES08_30090.
* dTMP => Thymidine. dTMP + H2O <=> Thymidine + Orthophosphate (R01569, EC 3.1.3.5, 3.1.3.89). Catalysed by 5'-nucleotidase: BES08_16320; 5'/3'-nucleotidase: BES08_08670, BES08_23070; 5'-nucleotidase: BES08_07090.
* Thymidine => dTMP. ATP + Thymidine <=> ADP + dTMP (R01567, EC 2.7.1.21). Catalysed by thymidine kinase: BES08_17715.
* Thymidine <=> Thymine + 2-Deoxy-D-ribose 1-phosphate. Thymidine + Orthophosphate <=> Thymine + 2-Deoxy-D-ribose 1-phosphate (R01570, EC 2.4.2.4). Catalysed by thymidine phosphorylase: BES08_30090.
* dTTP => dTMP. dTTP + H2O <=> dTMP + Diphosphate (R11323, EC 3.6.1.9, 3.6.1.-). Catalysed by nucleoside triphosphate diphosphatase: BES08_04225; nucleoside triphosphate pyrophosphatase: BES08_13615, BES08_04790.
* Ureidoacrylate => Aminoacrylate + Carbamate. Ureidoacrylate + H2O <=> Aminoacrylate + Carbamate (R09980, EC 3.5.1.110). Catalysed by ureidoacrylate peracid hydrolase: BES08_16590.
* UTP => UMP. UTP + H2O <=> UMP + Diphosphate (R00662, EC 3.6.1.9, 3.6.1.-). Catalysed by nucleoside triphosphate diphosphatase: BES08_04225; nucleoside triphosphate pyrophosphatase: BES08_13615, BES08_04790.
* CTP => CMP. CTP + H2O <=> CMP + Diphosphate (R00515, EC 3.6.1.9, 3.6.1.-). Catalysed by nucleoside triphosphate diphosphatase: BES08_04225; nucleoside triphosphate pyrophosphatase: BES08_13615, BES08_04790.
* CMP => Cytidine. CMP + H2O <=> Cytidine + Orthophosphate (R00511, EC 3.1.3.5). Catalysed by 5'-nucleotidase: BES08_16320; 5'/3'-nucleotidase: BES08_08670, BES08_23070.
* CMP <=> CDP. ATP + CMP <=> ADP + CDP (R00512, EC 2.7.4.25). Catalysed by CMP/dCMP kinase: BES08_01105.
* dCMP => Deoxycytidine. dCMP + H2O <=> Deoxycytidine + Orthophosphate (R01664, EC 3.1.3.5, 3.1.3.89). Catalysed by 5'-nucleotidase: BES08_16320; 5'/3'-nucleotidase: BES08_08670, BES08_23070; 5'-nucleotidase: BES08_07090.
* dCMP <=> dCDP. ATP + dCMP <=> ADP + dCDP (R01665, EC 2.7.4.25). Catalysed by CMP/dCMP kinase: BES08_01105.
* 2'-Deoxy-5-hydroxymethylcytidine-5'-diphosphate => 2'-Deoxy-5-hydroxymethylcytidine-5'-triphosphate. 2'-Deoxy-5-hydroxymethylcytidine-5'-diphosphate + ATP <=> 2'-Deoxy-5-hydroxymethylcytidine-5'-triphosphate + ADP (R00139, EC 2.7.4.6). Catalysed by nucleoside-diphosphate kinase: BES08_05525.
* Deoxycytidine => Deoxyuridine. Deoxycytidine + H2O <=> Deoxyuridine + Ammonia (R02485, EC 3.5.4.5). Catalysed by cytidine deaminase: BES08_00995.
* dCTP => dUTP. dCTP + H2O <=> dUTP + Ammonia (R02325, EC 3.5.4.13). Catalysed by dCTP deaminase: BES08_10790.
* Cytidine => Uridine. Cytidine + H2O <=> Uridine + Ammonia (R01878, EC 3.5.4.5). Catalysed by cytidine deaminase: BES08_00995.
* 3'-UMP => Uridine. 3'-UMP + H2O <=> Uridine + Orthophosphate (R01877, EC 3.1.3.6). Catalysed by 5'/3'-nucleotidase: BES08_08670, BES08_23070.
* 3'-CMP => Cytidine. 3'-CMP + H2O <=> Cytidine + Orthophosphate (R02370, EC 3.1.3.6). Catalysed by 5'/3'-nucleotidase: BES08_08670, BES08_23070.

## Modules complete in this genome
* Pyrimidine ribonucleotide biosynthesis, UMP => UDP/UTP,CDP/CTP (M00052)
* Deoxyribonucleotide biosynthesis, ADP/GDP/CDP/UDP => dATP/dGTP/dCTP/dUTP (M00053)
* Pyrimidine deoxyribonucleotide biosynthesis, UDP => dTTP (M00938)
